One subsystem of Schizosaccharomyces_pombe (Yeast-Species-GEMs, models), a genome-scale metabolic model of Schizosaccharomyces pombe: 4 reactions and 2 genes.

1. acetyl-CoA C-acetyltransferase, EC 2.3.1.9
   2 acetyl-CoA <-> acetoacetyl-CoA + CoA  (cytoplasm)
   Genes: THIL_SCHPO
   MetaNetX MNXR95194

2. hydroxymethylglutaryl CoA synthase, EC 2.3.3.10
   acetoacetyl-CoA + acetyl-CoA + H2O -> 3-hydroxy-3-methylglutaryl-CoA + CoA + H+  (cytoplasm)
   Genes: HMCS_SCHPO
   KEGG R01978; MetaNetX MNXR107257

3. acetyl-CoA C-acetyltransferase, EC 2.3.1.9
   2 acetyl-CoA <-> acetoacetyl-CoA + CoA  (mitochondrion)
   Genes: THIL_SCHPO
   MetaNetX MNXR95194

4. hydroxymethylglutaryl CoA synthase, EC 2.3.3.10
   acetoacetyl-CoA + acetyl-CoA + H2O -> 3-hydroxy-3-methylglutaryl-CoA + CoA + H+  (mitochondrion)
   Genes: HMCS_SCHPO
   KEGG R01978; MetaNetX MNXR107257

Subsystem: Synthesis and degradation of ketone bodies